A KEGG organism pathway
Organism: Gordonia pseudamarae (Prokaryotes > Bacteria > Actinomycetota > Gordonia)
Projected from a reference pathway through KEGG orthologs, so not all of it need apply to this organism.

[Genes]
* arc (GII33_11100): proteasome ATPase [K13527]
* prcA (GII33_11070): proteasome subunit alpha [K03432; EC 3.4.25.1]
* prcB (GII33_11075): proteasome subunit beta [K03433; EC 3.4.25.1]

Name of this pathway: Proteasome - Gordonia pseudamarae
KEGG pathway gpd03050
Class: Genetic Information Processing > Folding, sorting and degradation
